Organism: Ananas comosus
Source: MapMan bin assignment (PLAZA 5.0)

Genes assigned to this bin (1):
- Aco024402

MapMan bin: Cell cycle organisation > organellar DNA replication > genome stability maintenance > RecA-activity modulator (RecX)
Identifier: 13.5.8.3
Parent bin: Cell cycle organisation > organellar DNA replication > genome stability maintenance
